Phytohormone action > signalling peptides > NCRP (non-cysteine-rich-peptide) category > IDL-peptide activity
Actinidia chinensis, MapMan bin assignment (PLAZA 5.0)

Identifier: 11.10.1.5
Parent bin: Phytohormone action > signalling peptides > NCRP (non-cysteine-rich-peptide) category
Child terms with annotated genes: Phytohormone action > signalling peptides > NCRP (non-cysteine-rich-peptide) category > IDL-peptide activity > IDA/IDL-peptide receptor (HAESA) (5)

Phytohormone action > signalling peptides > NCRP (non-cysteine-rich-peptide) category > IDL-peptide activity > IDA/IDL-peptide receptor (HAESA) (5):
Actinidia05656, Actinidia07604, Actinidia11114, Actinidia16573, Actinidia36399
